Glycine biosynthesis in Saccharolobus shibatae

Class: Amino-acid biosynthesis. Proteins placed by automatic annotation (unreviewed entries).

Other members. Genes: glyA (J5U22_02893, A0A8F5GXM3)
